GMP biosynthesis via salvage pathway in Targowskia paracuniculus

Class: Purine metabolism. Proteins placed by automatic annotation (unreviewed entries).

Sub-pathway: GMP from guanine
Step 1 of 1: hypoxanthine phosphoribosyltransferase (EC 2.4.2.8); xanthine phosphoribosyltransferase (EC 2.4.2.22). Genes: gpt (B0187_02230, A0A1T0AU88)
  GMP + diphosphate = guanine + 5-phospho-alpha-D-ribose 1-diphosphate [RHEA:25424]
  IMP + diphosphate = hypoxanthine + 5-phospho-alpha-D-ribose 1-diphosphate [RHEA:17973]
  XMP + diphosphate = xanthine + 5-phospho-alpha-D-ribose 1-diphosphate [RHEA:10800]
